CDP-diacylglycerol biosynthesis in Aspergillus nidulans FGSC A4

Class: Phospholipid metabolism. Proteins placed by automatic annotation (unreviewed entries).

Sub-pathway: CDP-diacylglycerol from sn-glycerol 3-phosphate
Step 3 of 3: phosphatidate cytidylyltransferase (EC 2.7.7.41). Genes: ANIA_05166 (C8VF37)
  a 1,2-diacyl-sn-glycero-3-phosphate + CTP + H(+) = a CDP-1,2-diacyl-sn-glycerol + diphosphate [RHEA:16229]

Not placed at a step:
Other members. Genes: ANIA_00716 (Q5BFG4)
